One subsystem of AGORA2 Hydrotalea flava isolate 2, a genome-scale metabolic model of Hydrotalea flava isolate 2, version 2.01: 7 reactions and 5 genes.
Reactions are grouped by the subsystem they have in other AGORA2 strains.

- Aminoacetaldehyde + H2O + NAD+ <-> Glycine + 2 H+ + NADH in the cytoplasm. aldehyde dehydrogenase (aminoacetaldehyde, nad[c]) (EC 1.2.1.3), encoded by BC379_RS03275.
- Acetyl-CoA + Carboxybiotin-carboxyl-carrier protein -> Holocarboxylase (biotin covalent bound to Lys residue of apoC) + Malonyl-CoA in the cytoplasm. Acetyl-CoA:carbon-dioxide ligase (ADP-forming) (EC 6.4.1.2), encoded by BC379_RS02835 and BC379_RS04710.
- 2 Ferricytochrome c + D-lactate -> 2 Ferrocytochrome C + 2 H+ + Pyruvate in the cytoplasm. D-Lactate dehydrogenase irreversible (EC 1.1.2.4, 1.1.2.5), encoded by BC379_RS06070.
- D-lactate + NAD+ <-> H+ + NADH + Pyruvate in the cytoplasm. D-Lactate Dehydrogenase (EC 1.1.1.28), encoded by BC379_RS06070.
- H+ + Pyruvate -> Acetaldehyde + CO2 in the cytoplasm. pyruvate decarboxylase (EC 4.1.1.1), no gene assigned.
- D-lactate + Ubiquinone-8 -> Pyruvate + Ubiquinol-8 in the cytoplasm. D-lactate dehydrogenase (EC 1.1.2.4), encoded by BC379_RS06070.
- H+ + Oxaloacetate + phosphate <-> CO2 + H2O + Phosphoenolpyruvate in the cytoplasm. phosphoenolpyruvate carboxylase, reversible (EC 4.1.1.31), encoded by BC379_RS07480.

Genes: BC379_RS03275, BC379_RS02835, BC379_RS04710, BC379_RS06070, BC379_RS07480

Subsystem: Pyruvate metabolism